Receptor: AT2G21120
Organism: Arabidopsis thaliana

Ligands in cell-cell communication lists:
- AT2G21110: listed by PlantPhoneDB; from STRING
- AT4G38700: listed by PlantPhoneDB; from STRING